Pathway: Cationic antimicrobial peptide (CAMP) resistance - Pseudomonas asiatica
KEGG pathway pasi01503
Organism: Pseudomonas asiatica (Prokaryotes > Bacteria > other Gammaproteobacteria > Pseudomonas)
Derived from the reference map by orthology, which does not show that the pathway is active here.
Only part of this genome's gene assignments is listed here.
Class: Human Diseases > Drug resistance: antimicrobial

Cationic antimicrobial peptides (CAMPs) play an important role in host defense against microbial infection and are key components of the innate immune response. These are found among all classes of life ranging from prokaryotes to humans. In addition to the natural peptides, thousands of synthetic variants have been produced. CAMPs weaken the integrity of the bacterial inner and outer membranes and subsequently kill bacterial cells. On the other hand, bacteria have developed a number of mechanisms against CAMPs. These resistance mechanisms include decreased affinity to CAMPs by substitution of anionic cell surface constituents with cationic molecules; biosynthesis and crosslinking of cell envelope components; external trapping mechanisms that bind or neutralize the CAMPs by direct secretion of proteins, or the release of CAMPs binding molecules from the host cell surface; membrane efflux pumps; and production of peptidases.

## Interactions and regulation (reference wiring, genes placed by orthology)
- Key: -> activation, -| inhibition, => induced expression, =| repressed expression, --- binding, -+- dissociation, ..> indirect effect, -/- lost interaction, ... state change.
- C18G peptide -> LG197_27340 [phoQ]
- lpxA -> KDO2-lipid A

## Genes
- lpxA (LG197_11130): acyl-ACP--UDP-N-acetylglucosamine O-acyltransferase [K00677; EC 2.3.1.129]
- LG197_02175: N-acetylmuramoyl-L-alanine amidase [K01448; EC 3.5.1.28]
- ttgD (LG197_17520): toluene efflux RND transporter periplasmic adaptor subunit TtgD [K03585]
- dsbA (LG197_05585): thiol:disulfide interchange protein DsbA [K03673; EC 1.8.4.15]
- LG197_05040: phosphoethanolamine--lipid A transferase [K03760; EC 2.7.8.43]
- LG197_26615: phosphoethanolamine--lipid A transferase [K03760; EC 2.7.8.43]
- LG197_26275: peptidylprolyl isomerase A [K03767; EC 5.2.1.8]
- LG197_28105: DegQ family serine endoprotease [K04771; EC 3.4.21.107]
- LG197_27340: ATP-binding protein [K07637; EC 2.7.13.3]
- mprF (LG197_27265): bifunctional lysylphosphatidylglycerol flippase\/synthetase MprF [K14205; EC 2.3.2.3]
- LG197_14375: L,D-transpeptidase family protein [K19236]
